Cholesterol biosynthesis III (via desmosterol)

Organism: Lactuca sativa
Source: Plant Reactome R-LSA-1119439; GO: obsolete cholesterol biosynthetic process via desmosterol (GO:0033489)

Inferred computationally, by protein orthology, from the curated rice pathway; names of forms and residue numbers follow that pathway's proteins.

Parent pathway: Fatty acid and lipid metabolism

Steps, following the curated links (steps without a link are placed after those that make their inputs):

Step 1. 4,4-dimethyl-5alpha-cholesta-8,24-dien-3-beta-ol+NAD(P)H+O2->4alpha-hydroxymethyl-4beta-methyl-5alpha-cholesta-8,24-dien-3beta-ol+NAD(P)++H2O
Inputs: 4,4-dimethyl-5alpha-cholesta-8,24-dien-3-beta-ol + NAD(P)H + O2
Outputs: 4alpha-hydroxymethyl-4beta-methyl-5alpha-cholesta-8,24-dien-3beta-ol + NAD(P)+ + H2O
Location: cytosol
Where:
  NAD(P)H = any of NADH, NADPH
  NAD(P)+ = any of NAD+, NADP+
Followed by: step 2

Step 2. 4alpha-hydroxymethyl-4beta-methyl-5alpha-cholesta-8,24-dien-3beta-ol+NAD(P)H+O2->4alpha-formyl-4beta-methyl-5alpha-cholesta-8,24-dien-3beta-ol+NAD(P)++H2O
Inputs: 4alpha-hydroxymethyl-4beta-methyl-5alpha-cholesta-8,24-dien-3beta-ol + O2 + NAD(P)H
Outputs: 4alpha-formyl-4beta-methyl-5alpha-cholesta-8,24-dien-3beta-ol + NAD(P)+ + 2 H2O
Location: cytosol
Followed by: step 3

Step 3. 4alpha-formyl-4beta-methyl-5alpha-cholesta-8,24-dien-3beta-ol+NAD(P)H+O2->4alpha-carboxy-4beta-methyl-5alpha-cholesta-8,24-dien-3beta-ol+NAD(P)++H2O
Inputs: 4alpha-formyl-4beta-methyl-5alpha-cholesta-8,24-dien-3beta-ol + NAD(P)H + O2
Outputs: 4alpha-carboxy-4beta-methyl-5alpha-cholesta-8,24-dien-3beta-ol + NAD(P)+ + H2O
Location: cytosol
Catalysed by: Homologues of fatty acid hydroxylase (LOC_OS11G48020.1), C-4 methylsterol oxidase activity (EC 1.14.18.9)
Where:
  Homologues of fatty acid hydroxylase (LOC_OS11G48020.1) = any of gene-LSAT_5X169701, gene-LSAT_9X24081

Step 4. 4-alpha-methyl zymosterol+NAD(P)H+O2->4alpha-hydroxymethyl-5alpha-cholesta-8,24-dien-3beta-ol+NAD(P)++H2O
Inputs: 4-alpha-methyl zymosterol + NAD(P)H + O2
Outputs: 4alpha-hydroxymethyl-5alpha-cholesta-8,24-dien-3beta-ol + NAD(P)+ + H2O
Location: cytosol
Followed by: step 5

Step 5. 4alpha-hydroxymethyl-5alpha-cholesta-8,24-dien-3beta-ol+NAD(P)H+O2->4alpha-formyl-5alpha-cholesta-8,24-dien-3beta-ol+NAD(P)++H2O
Inputs: 4alpha-hydroxymethyl-5alpha-cholesta-8,24-dien-3beta-ol + NAD(P)H + O2
Outputs: 4alpha-formyl-5alpha-cholesta-8,24-dien-3beta-ol + NAD(P)+ + 2 H2O
Location: cytosol
Followed by: step 6

Step 6. 4alpha-formyl-5alpha-cholesta-8,24-dien-3beta-ol+NAD(P)H+O2->4alpha-carboxy-5alpha-cholesta-8,24-dien-3beta-ol+NAD(P)++H2O
Inputs: 4alpha-formyl-5alpha-cholesta-8,24-dien-3beta-ol + NAD(P)H + O2
Outputs: 4alpha-carboxy-5alpha-cholesta-8,24-dien-3beta-ol + NAD(P)+ + H2O
Location: cytosol

Step 7. Farnesyl-diphosphate farnesyltransferase
Inputs: FAPP
Outputs: PPi + PSQPP
Location: cytosol
Catalysed by: gene-LSAT_8X128660, obsolete farnesyl-diphosphate farnesyltransferase activity (EC 2.5.1.21)
Where:
  FAPP = 2-trans,6-trans-farnesyl diphosphate(3-)
  PSQPP = presqualene diphosphate
Followed by: step 8

Step 8. presqualene diphosphate+NAD(P)H->squalene+NAD(P)++diphosphate
Inputs: PSQPP + NAD(P)H
Outputs: SQNE + NAD(P)+ + PPi
Location: cytosol
Catalysed by: gene-LSAT_8X128660, obsolete farnesyl-diphosphate farnesyltransferase activity (EC 2.5.1.21)
Where:
  SQNE = squalene

Step 9. zymosterol->5alpha-cholesta-7,24-dien-3beta-ol
Inputs: ZSOL
Outputs: 5alpha-cholesta-7,24-dien-3beta-ol
Location: cytosol
Catalysed by: Homologues of 3-beta-hydroxysteroid-Delta-isomerase (LOC_OS01G01369.1), cholestenol delta-isomerase activity (EC 5.3.3.5)
Where:
  ZSOL = zymosterol
  Homologues of 3-beta-hydroxysteroid-Delta-isomerase (LOC_OS01G01369.1) = any of gene-LSAT_5X6480, gene-LSAT_8X83161

Participating genes (5): gene-LSAT_5X169701, gene-LSAT_5X6480, gene-LSAT_8X128660, gene-LSAT_8X83161, gene-LSAT_9X24081